MapMan bin: Protein biosynthesis > ribosome biogenesis > small ribosomal subunit (SSU) > SSU proteome > associated component RACK1
Species: Trochodendron aralioides
Database: MapMan bin assignment (PLAZA 5.0)
Identifier: 17.1.3.1.33
Parent bin: Protein biosynthesis > ribosome biogenesis > small ribosomal subunit (SSU) > SSU proteome

Genes assigned to this bin (2):
- TAR374G1111
- TAR622G1362
